MapMan bin: Protein modification > targeting peptide maturation > mitochondrion > MPP mitochondrial signal peptidase heterodimer > subunit alpha
Species: Medicago truncatula
Database: MapMan bin assignment (PLAZA 5.0)
Identifier: 18.11.2.2.1
Parent bin: Protein modification > targeting peptide maturation > mitochondrion > MPP mitochondrial signal peptidase heterodimer

Genes assigned to this bin (2):
- Medtr8g014660
- Medtr8g102230
